A KEGG organism pathway
Organism: Breoghania sp. L-A4 (Prokaryotes > Bacteria > Alphaproteobacteria > Breoghania)
The steps and any description are KEGG's general ones. This genome's genes are matched to them by orthology.

Reactions:
  D-Mannose 6-phosphate <=> D-Mannose 1-phosphate (R01818, EC 5.4.2.8). Catalysed by phosphomannomutase / phosphoglucomutase: D1F64_01020.
  GDP-4-dehydro-6-deoxy-D-mannose => GDP-L-fucose. GDP-L-fucose + NADP+ <=> GDP-4-dehydro-6-deoxy-D-mannose + NADPH + H+ (R05692, EC 1.1.1.271). Catalysed by GDP-L-fucose synthase: D1F64_11950.
  D-Fructose => D-Fructose 6-phosphate. ATP + D-Fructose <=> ADP + D-Fructose 6-phosphate (R00760, EC 2.7.1.4). Catalysed by fructokinase: D1F64_08080.
  D-Fructose 1,6-bisphosphate => D-Fructose 6-phosphate. D-Fructose 1,6-bisphosphate + H2O <=> D-Fructose 6-phosphate + Orthophosphate (R00762, EC 3.1.3.11). Catalysed by fructose-1,6-bisphosphatase II / sedoheptulose-1,7-bisphosphatase: glpX (D1F64_14120).
  D-Fructose 1,6-bisphosphate <=> D-Glyceraldehyde 3-phosphate. D-Fructose 1,6-bisphosphate <=> Glycerone phosphate + D-Glyceraldehyde 3-phosphate (R01068, EC 4.1.2.13). Catalysed by fructose-bisphosphate aldolase, class I: D1F64_19660; fructose-bisphosphate aldolase, class II: D1F64_20625.
  D-Fructose 1-phosphate <=> Glycerone phosphate + D-Glyceraldehyde (R02568, EC 4.1.2.13). Catalysed by fructose-bisphosphate aldolase, class I: D1F64_19660; fructose-bisphosphate aldolase, class II: D1F64_20625.
  D-Mannose => D-Mannose 6-phosphate. Protein N(pi)-phospho-L-histidine + D-Mannose <=> Protein histidine + D-Mannose 6-phosphate (R02630, EC 2.7.1.191). Catalysed by mannose PTS system EIIA component: D1F64_02140.
  2-(alpha-D-Mannosyl)-3-phosphoglycerate => 2-O-(alpha-D-Mannosyl)-D-glycerate. 2-(alpha-D-Mannosyl)-3-phosphoglycerate + H2O <=> 2-O-(alpha-D-Mannosyl)-D-glycerate + Orthophosphate (R05790, EC 3.1.3.70). Catalysed by mannosyl-3-phosphoglycerate phosphatase: D1F64_01485.
  L-Fuculose 1-phosphate => (S)-Lactaldehyde + Glycerone phosphate. L-Fuculose 1-phosphate <=> Glycerone phosphate + (S)-Lactaldehyde (R02262, EC 4.1.2.17). Catalysed by L-fuculose-phosphate aldolase: D1F64_08085.
  2-Dehydro-3-deoxy-L-fuconate => 2,4-Diketo-3-deoxy-L-fuconate. 2-Dehydro-3-deoxy-L-fuconate + NAD+ <=> 2,4-Diketo-3-deoxy-L-fuconate + NADH + H+ (R10690, EC 1.1.1.434). Catalysed by 2-dehydro-3-deoxy-L-fuconate 4-dehydrogenase: D1F64_08380.
  Mannitol <=> D-Fructose. Mannitol + NAD+ <=> D-Fructose + NADH + H+ (R00868, EC 1.1.1.67). Catalysed by mannitol 2-dehydrogenase: D1F64_22140.

Compounds on the reference map, across all species:
D-Fructose 6-phosphate; D-Fructose; GDP-mannose; Glycerone phosphate; D-Glyceraldehyde 3-phosphate; D-Mannose; (S)-Lactate; L-Sorbose; alpha-D-Glucose; D-Mannose 6-phosphate; GDP-L-fucose; D-Fructose 1,6-bisphosphate; Mannitol; (S)-Lactaldehyde; Mannan; L-Rhamnose; D-Glyceraldehyde; D-Mannose 1-phosphate; D-Mannitol 1-phosphate; beta-D-Fructose 2,6-bisphosphate; D-Sorbitol; L-Rhamnulose; GDP-D-mannuronate; L-Fucose; D-Fructose 1-phosphate; Sorbitol 6-phosphate; L-Fuculose 1-phosphate; L-Rhamnulose 1-phosphate; GDP-4-dehydro-6-deoxy-D-mannose; Fructan; D-Allose; L-Fuconate; L-Fuculose; (Alginate)n; L-Rhamnonate; L-Rhamnofuranose; 1,4-beta-D-Mannan; Sorbose 1-phosphate; D-Allose 6-phosphate; GDP-6-deoxy-D-talose; L-Fucose 1-phosphate; L-Rhamnono-1,4-lactone; GDP-6-deoxy-D-mannose; beta-D-Fructose 2-phosphate; 2-Dehydro-3-deoxy-L-fuconate; 2-Dehydro-3-deoxy-L-rhamnonate; (beta-D-Mannuronate)n; Oligouronide with 4-deoxy-alpha-L-erythro-hex-4-enopyranuronosyl group; ADP-mannose; 2-(alpha-D-Mannosyl)-3-phosphoglycerate; 2-O-(alpha-D-Mannosyl)-D-glycerate; L-Fucono-1,5-lactone; D-Allulose 6-phosphate; 2,4-Diketo-3-deoxy-L-fuconate; beta-L-Fucopyranose

The pathway described above: Fructose and mannose metabolism - Breoghania sp. L-A4
KEGG pathway brn00051
Class: Metabolism > Carbohydrate metabolism

Related pathways:
  Glycolysis / Gluconeogenesis; Galactose metabolism; Ascorbate and aldarate metabolism; Amino sugar and nucleotide sugar metabolism; Pyruvate metabolism
